PpGpp biosynthesis in Shigella boydii CDC 3083-94

Class: Purine metabolism. Proteins placed by automatic annotation (unreviewed entries).

Sub-pathway: ppGpp from GDP
Step 1 of 1: guanosine-3',5'-bis(diphosphate) 3'-diphosphatase (EC 3.1.7.2). Genes: spoT (SbBS512_E4101, B2TTY0)
  guanosine 3',5'-bis(diphosphate) + H2O = GDP + diphosphate + H(+) [RHEA:14253]
